EMBL GEMs Nocardia carnea NBRC 14403: Lysine metabolism
Organism: Nocardia carnea NBRC 14403
6 reactions and 6 genes.
The model file names no subsystems; reactions are grouped by the subsystem or pathway that their identifiers have in BiGG, VMH, KEGG or MetaCyc, so a group may be only a fragment of its pathway.

1. Lysine oxygenase (LYSMO), EC 1.13.12.2
   L-Lysine + O2 → CO2 + H+ + H2O + 5-Aminopentanamide  (cytosol)
   Genes: ON22_RS10655

2. APENTAMAH, EC 3.5.1.30
   H2O + 5-Aminopentanamide → 5-Aminopentanoate + Ammonia  (cytosol)
   Genes: ON22_RS20670

3. 5-aminopentanoate:2-oxoglutarate aminotransferase (APTNAT), EC 2.6.1.48
   2-Oxoglutarate + 5-Aminopentanoate ⇌ L-Glutamate + 5-Oxopentanoate  (cytosol)
   Genes: ON22_RS17180

4. Glutarate-semialdehyde:NAD+ oxidoreductase (OXPTNDH), EC 1.2.1.20
   H2O + NAD+ + 5-Oxopentanoate → 2 H+ + NADH + Glutarate  (cytosol)
   Genes: ON22_RS01410 or WP_033245573.1

5. Glutaryl-CoA synthetase (GLCOAS), EC 6.2.1.6
   ATP + CoA + Glutarate → ADP + Phosphate + Glutaryl-CoA  (cytosol)

6. Glutaryl-CoA dehydrogenase (citosol) (GLUTCOADHc), EC 1.3.99.7
   FAD + H+ + Glutaryl-CoA → Crotonoyl-CoA + CO2 + FADH2  (cytosol)
   Genes: ON22_RS27625

Genes: ON22_RS20670, ON22_RS17180, ON22_RS27625, ON22_RS10655, ON22_RS01410, WP_033245573.1